# Glycosaminoglycan degradation - Trichosporon asahii var. asahii
KEGG pathway tasa00531
Organism: Trichosporon asahii var. asahii (Eukaryotes > Fungi > Basidiomycetes > Tremellomycetes)
Genes are placed on KEGG's reference pathway by orthology. The organism may not use every step.
Class: Metabolism > Glycan biosynthesis and metabolism

[Reactions]
(GlcA)2 (GlcNAc)2 (S)2 => (GlcA)2 (GlcNAc)1 (S)2. G13038 + H2O <=> G13039 + N-Acetyl-D-glucosamine (R07816, EC 3.2.1.50). Catalysed by alpha-N-acetylglucosaminidase: A1Q1_01205.
(Gal)1 (GlcNAc)2 (S)1 => (Gal)1 (GlcNAc)1 (S)1. G13074 + H2O <=> G01391 + N-Acetyl-D-glucosamine (R07809, EC 3.2.1.52). Catalysed by hexosaminidase: A1Q1_02783.
(Gal)1 (GlcNAc)2 (S)2 => (Gal)1 (GlcNAc)1 (S)1. G13073 + H2O <=> G01391 + N-Acetyl-D-glucosamine 6-sulfate (R07810, EC 3.2.1.52). Catalysed by hexosaminidase: A1Q1_02783.
